Pathway: Novobiocin biosynthesis - Mycobacterium leprae TN
KEGG pathway mle00401
Organism: Mycobacterium leprae TN (Prokaryotes > Bacteria > Actinomycetota > Mycobacterium)
Derived from the reference map by orthology, which does not show that the pathway is active here.
Only part of this genome's gene assignments is listed here.
Class: Metabolism > Biosynthesis of other secondary metabolites

[Reactions]
  L-Tyrosine <=> 3-(4-Hydroxyphenyl)pyruvate. L-Tyrosine + 2-Oxoglutarate <=> 3-(4-Hydroxyphenyl)pyruvate + L-Glutamate (R00734, EC 2.6.1.9). Catalysed by histidinol-phosphate aminotransferase: hisC (ML1258).
  Prephenate => 3-(4-Hydroxyphenyl)pyruvate. Prephenate + NAD+ <=> 3-(4-Hydroxyphenyl)pyruvate + CO2 + NADH + H+ (R01728, EC 1.3.1.12). Catalysed by prephenate dehydrogenase: ML2472.
